# Phytohormone action > jasmonic acid > conjugation and degradation > jasmonoyl-amino acid carboxylase

Organism: Setaria italica
Source: MapMan bin assignment (PLAZA 5.0)

Genes assigned to this bin (4):
Seita.3G224200, Seita.8G033000, Seita.5G388600, Seita.7G323700

Identifier: 11.7.3.3
Parent bin: Phytohormone action > jasmonic acid > conjugation and degradation
